A KEGG organism pathway
Organism: Streptomyces aurantiacus (Prokaryotes > Bacteria > Actinomycetota > Streptomyces)
Projected from a reference pathway through KEGG orthologs, so not all of it need apply to this organism.

[Interactions and regulation (reference wiring, genes placed by orthology)]
- Vancomycin is linked to GCM10017557_80010 [vanSAc] (relation type not given).
- GCM10017557_80010 [vanSAc] activates GCM10017557_80000 [vanRAc] by phosphorylation.
- GCM10017557_80000 [vanRAc] induces expression of GCM10017557_69360 [vanX].

[Genes]
- GCM10017557_80010: two-component sensor histidine kinase [K18351; EC 2.7.13.3]
- GCM10017557_80000: DNA-binding response regulator [K18352]
- GCM10017557_69360: D-alanyl-D-alanine dipeptidase [K08641; EC 3.4.13.22]
- ddl (GCM10017557_23070): D-alanine--D-alanine ligase [K01921; EC 6.3.2.4]
- alr (GCM10017557_49850): alanine racemase [K01775; EC 5.1.1.1]
- murF (GCM10017557_61100): UDP-N-acetylmuramoyl-tripeptide--D-alanyl-D-alanine ligase [K01929; EC 6.3.2.10]
- mraY (GCM10017557_61110): phospho-N-acetylmuramoyl-pentapeptide-transferase [K01000; EC 2.7.8.13]
- mraY (GCM10017557_78070): phospho-N-acetylmuramoyl-pentapeptide-transferase [K01000; EC 2.7.8.13]
- murG (GCM10017557_61140): UDP-N-acetylglucosamine--N-acetylmuramyl-(pentapeptide) pyrophosphoryl-undecaprenol N-acetylglucosamine transferase [K02563; EC 2.4.1.227]
- GCM10017557_59610: teicoplanin resistance protein VanJ [K18353]
- GCM10017557_77880: hypothetical protein [K18353]
- GCM10017557_80020: teicoplanin resistance protein VanJ [K18353]

The pathway described above: Vancomycin resistance - Streptomyces aurantiacus
KEGG pathway sgm01502
Class: Human Diseases > Drug resistance: antimicrobial

Vancomycin (VCM) is a glycopeptide antibiotic agent that inhibits the synthesis of peptidolgycan in the production of bacterial cell walls. It is active in most Gram-positive bacteria and acts by binding to the D-Ala-D-Ala C-terminus of pentapeptide, thus blocking the addition of subunits to the peptidoglycan backbone. The resistance to VCM was first described among enterococci in the late 1980s in Europe. Subsequently, vancomycin-resistant enteococci (VRE) have been observed in many countries. The genes encoding resistance are carried on plasmids that can tranfer themselves from cell to cell and on tranponsons that can jump from plamids to the chromosome. Up to now, at least six resistance operon types are characterized, namely VanA, VanB, VanC, VanD, VanE and VanG. The VanA and VanB operons are detected on plasmids or in the chromosome, whereas the rest are found in the chromosome. In addition, Streptomyces, which is non-pathogenic, non-glycopeptide-producing actinomycete, also shows high-level resistance to VCM. In Streptomyces, novel genes (vanK and vanJ) are characterized with no counterparts found in the resistance clusters of pathogenic bacteria. The expression of vancomycin resistance pathway is induced by the VanS-VanR two component system, and D-Ala-D-Lac or D-Ala-D-Ser dipsipeptides are formed in place of D-Ala-D-Ala dipeptide. Thus, VCM cannot bind to pentadepsipeptide[D-Lac] or pentadepsipeptide[D-Ser]. The D-Ala-D-Lac variation shows high levels of resistance to VCM, especially in VanA type, wheras the D-Ala-D-Ser variation shows low levels of resistance. The modified pepidoglycan can interact with cross-linking enzymes (PBPs), thus cell wall is successfully formed.
